DYNLT2B
Organism: Homo sapiens
Evidence: text mining, prediction, high-throughput screens or automatic expansion of pathway diagrams; not curated as such by hand
Identifier: Q8WW35
Protein name: Dynein light chain Tctex-type protein 2B

Text-mined or predicted regulation:
- Transcription factors without a cited paper, each regulates transcription of DYNLT2B: CEBPA, CTCF, E2F4, EGR1, ESR1, ETS1, FOS, FOXA1, HNF4A, MITF, SPI1, STAT1 [PAZAR, DoRothEA confidence D]; E2F1, TFAP2A [ENCODE-proximal]; TFAP2C [ENCODE-proximal, PAZAR, DoRothEA confidence D]